Organism: Physcomitrium patens
Source: MapMan bin assignment (PLAZA 5.0)

Genes assigned to this bin (1):
- LOC112288515 (E3 ubiquitin-protein ligase listerin)

MapMan bin: Protein biosynthesis > mRNA quality control > NGD No-Go Decay > Ribosome-associated Quality Control (RQC) complex > E3 ubiquitin ligase component LTN1
Identifier: 17.3.3.2.1
Parent bin: Protein biosynthesis > mRNA quality control > NGD No-Go Decay > Ribosome-associated Quality Control (RQC) complex
